L-cysteine biosynthesis in Pipra filicauda

Class: Amino-acid biosynthesis. Proteins placed by automatic annotation (unreviewed entries).

Sub-pathway: L-cysteine from L-homocysteine and L-serine
Step 1 of 2: cystathionine beta-synthase (EC 4.2.1.22). Genes: LOC113998870 (A0A6J2ICH8), LOC113998946 (A0A6J2ICV1)
  L-homocysteine + L-serine = L,L-cystathionine + H2O [RHEA:10112]
Step 2 of 2: cystathionine gamma-lyase (EC 4.4.1.1); homocysteine desulfhydrase (EC 4.4.1.2). Genes: CTH (A0A6J2GI79)
  L,L-cystathionine + H2O = 2-oxobutanoate + L-cysteine + NH4(+) [RHEA:14005]
  L-homocysteine + H2O = 2-oxobutanoate + hydrogen sulfide + NH4(+) + H(+) [RHEA:14501]
  L-cysteine + H2O = hydrogen sulfide + pyruvate + NH4(+) + H(+) [RHEA:24931]
  L-homoserine = 2-oxobutanoate + NH4(+) [RHEA:24923]
  L-selenocystathionine + H2O = L-selenocysteine + 2-oxobutanoate + NH4(+) [RHEA:31151]
